Organism: Galemys pyrenaicus. Proteins placed by automatic annotation (unreviewed entries).

Member. Genes: J0S82_008363 (A0A8J5ZPD9)
  1D-myo-inositol 3,4-bisphosphate + H2O = 1D-myo-inositol 3-phosphate + phosphate [RHEA:43388]
  1D-myo-inositol 1,3,4-trisphosphate + H2O = 1D-myo-inositol 1,3-bisphosphate + phosphate [RHEA:43392]

Pathway: phosphatidylinositol signaling pathway (signal transduction) in Galemys pyrenaicus.
